Organism: Mus musculus
Source: Rat Genome Database disease ontology annotations
Evidence codes: ISO sequence orthology

Genes annotated directly (3):
- Epm2aip1 (EPM2A interacting protein 1): ISO from ClinVar PMID:28492532
- Mlh1 (mutL homolog 1): ISO from OMIM; ISO from ClinVar PMID:08808596; ISO from CTD PMID:25077178; 1 more
- Msh2 (mutS homolog 2): ISO from ClinVar PMID:25741868

Further genes annotated to more specific terms (1):
Fhit

Disease: hereditary nonpolyposis colorectal cancer type 2
A Lynch syndrome that has material basis in heterozygous mutation in the MLH1 gene on chromosome 3p22.2.
Identifier: DOID:0070274
Synonyms: COCA2; familial nonpolyposis colon cancer type 2; FCC2; HNPCC2
Parent terms: is a Lynch syndrome
Child terms with annotated genes: Muir-Torre syndrome (3)
